Hydrolases: glycosylases (EC 3.2) in the metabolic network seed_Seed257313_1 of Bordetella pertussis (strain Tohama I / ATCC BAA-589 / NCTC 13251)

- maltose glucohydrolase (rxn00022): 2 D-glucose <=> D-maltose + H2O [cytoplasm]. Genes: peg.2486. EC 3.2.1.20
- AMP phosphoribohydrolase (rxn00131): alpha-D-ribofuranose 5-phosphate + adenine <=> AMP + 2 H(+) + H2O [cytoplasm]. Genes: peg.1394. EC 3.2.2.4
